Pentose phosphate pathway in Bhargavaea massiliensis
Subsystem of 2697500.4 (emmamglass/ProbioticsAndWomensHealth), a genome-scale metabolic model of Bhargavaea massiliensis. It holds 19 reactions and 33 genes.
The model file names no subsystems; reactions are grouped by the subsystem or pathway that their identifiers have in BiGG, VMH, KEGG or MetaCyc, so a group may be only a fragment of its pathway.
Gene identifiers with a prefix, such as rhoz:GXP67_36055, appear to be sequence matches in KEGG and can belong to other species.

reaction | equation | compartment | EC | gene rule | PMID
rxn15633_c: D-glucose:ubiquinone oxidoreductase | Q + ALPHA-D-GLUCOSE ⇌ Gluconolactone + QH2 | cytosol | 1.1.5.2 | rhoz:GXP67_36055 or tth:TT_C0202 or marb:CJ263_04685 | -
rxn01109_c: beta-D-Glucose:NADP+ 1-oxoreductase | NADP + beta-D-Glucose ⇌ NADPH + H+ + Gluconolactone | cytosol | 1.1.1.119, 1.1.1.47 | add:HUW48_19375 | -
rxn01108_c: beta-D-Glucose:NAD+ 1-oxoreductase | NAD + beta-D-Glucose ⇌ NADH + H+ + Gluconolactone | cytosol | 1.1.1.118, 1.1.1.47 | add:HUW48_19375 | -
rxn01279_c: D-Gluconate:(acceptor) 2-oxidoreductase | GLCN + FAD ⇌ 2-Dehydro-D-gluconate + FADH2 | cytosol | 1.1.99.3 | spos:DV702_10660 or spos:DV702_10665 or lsp:Bsph_0679 or ppla:BBI15_13740 | -
rxn34262_c: Phosphoglucomutase | Ribose 1-phosphate ⇌ alpha-D-Ribose 5-phosphate | cytosol | 5.4.2.2, 5.4.2.7 | spsy:AZE41_13755 or gka:GK3297 or salx:SALLE_v1c03860 | -
rxn34273_c: Transketolase | D-Xylulose5-phosphate + alpha-D-Ribose 5-phosphate ⇌ Glyceraldehyde3-phosphate + Sedoheptulose7-phosphate | cytosol | 2.2.1.1 | ccl:Clocl_1012 or ccl:Clocl_1013 or asw:CVS48_14175 or apv:Apar_0129 or baco:OXB_2135 or thas:C6Y53_11210 | -
rxn27536_c: D-Fructose 6-phosphate:D-glyceraldehyde-3-phosphate glycolaldehyde transferase | D-Xylulose5-phosphate + D-Erythrose4-phosphate ⇌ 6-O-phosphonato-beta-D-fructofuranose + Glyceraldehyde3-phosphate | cytosol | 2.2.1.1 | ccl:Clocl_1012 or ccl:Clocl_1013 or asw:CVS48_14175 or apv:Apar_0129 or baco:OXB_2135 or thas:C6Y53_11210 | -
rxn33318_c: Transaldolase | Glyceraldehyde3-phosphate + Sedoheptulose7-phosphate ⇌ D-fructose-6-phosphate + D-Erythrose4-phosphate | cytosol | 2.2.1.2 | paek:D3873_02590 | -
rxn00784_c: 2-Deoxy-D-Ribose-5-Phosphate Acetaldehyde-Lyase (D-Glyceraldehyde-3-Phosphate-Forming) | deoxyribose-5-phosphate ⇌ Acetaldehyde + Glyceraldehyde3-phosphate | cytosol | 4.1.2.4 | play:DNR44_013130 | -
rxn01986_c: 2-Deoxy-D-ribose 1-phosphate 1,5-phosphomutase | deoxyribose-1-phosphate ⇌ deoxyribose-5-phosphate | cytosol | 5.4.2.7 | spsy:AZE41_13755 | -
rxn01987_c: Deoxyribokinase | ADP + H+ + deoxyribose-5-phosphate ⇌ Thyminose + ATP | cytosol | 2.7.1.15 | pgq:FK545_04330 | -
rxn33469_c: Ribokinase | D-Ribose + ATP ⇌ ADP + H+ + ribose-5-phosphate | cytosol | 2.7.1.15 | pgq:FK545_04330 | -
rxn38284_c: 5-phosphoribose isomerase | ribose-5-phosphate ⇌ D-Ribulose5-phosphate | cytosol | 5.3.1.6 | pgq:FK545_03245 or pcay:FRD00_24375 or dca:Desca_2643 | -
rxn28146_c: Erythrose-4-Phosphate Epimerase | D-Ribulose5-phosphate ⇌ D-Xylulose5-phosphate | cytosol | 5.1.3.1 | cml:BN424_1535 or bcg:BCG9842_B1284 | -
rxn38009_c: Phosphogluconate Dehydrogenase (Decarboxylating) | 6-Phospho-D-gluconate + NADP ⇌ NADPH + CO2 + D-Ribulose5-phosphate | cytosol | 1.1.1.351, 1.1.1.44 | snu:SPNA45_01674 or mkr:MKOR_00050 | -
rxn38273_c: 5-phosphoribose pyrophosphorylase | ATP + ribose-5-phosphate ⇌ AMP + H+ + PRPP | cytosol | 2.7.6.1 | paek:D3873_13105 | -
rxn15220_c: ATP:2-dehydro-3-deoxy-D-gluconate 6-phosphotransferase | 2-keto-3-deoxygluconate + ATP ⇌ 2-Dehydro-3-deoxy-D-galactonate 6-phosphate + ADP + H+ | cytosol | 2.7.1.45 | llp:GH975_03455 | -
rxn34226_c: Gluconokinase | ATP + GLCN ⇌ ADP + H+ + 6-Phospho-D-gluconate | cytosol | 2.7.1.12 | pstu:UIB01_10980 | -
rxn27876_c: ATP:(R)-glycerate 2-phosphotransferase | ATP + Glycerate ⇌ ADP + H+ + 2-Phospho-D-glycerate | cytosol | 2.7.1.-, 2.7.1.165, 2.7.1.31 | vne:CFK40_17510 or spae:E2C16_12715 or caer:CSV91_07250 | -